Limonene and pinene degradation - Ferrovibrio terrae
KEGG pathway fer00903
Organism: Ferrovibrio terrae (Prokaryotes > Bacteria > Alphaproteobacteria > Ferrovibrio)
The steps and any description are KEGG's general ones. This genome's genes are matched to them by orthology.
Class: Metabolism > Metabolism of terpenoids and polyketides

[Reactions]
(3S,6R)-6-Isopropenyl-3-methyl-2-oxo-oxepanone => (5R)-6-Hydroxy-5-isopropenyl-2-methylhexanoate. (3S,6R)-6-Isopropenyl-3-methyl-2-oxo-oxepanone + H2O <=> (5R)-6-Hydroxy-5-isopropenyl-2-methylhexanoate (R06391, EC 3.1.1.83). Catalysed by epsilon-lactone hydrolase: FNB15_01320.
(4R,7R)-4-Isopropenyl-7-methyl-2-oxo-oxepanone => (3R)-6-Hydroxy-3-isopropenyl-heptanoate. (4R,7R)-4-Isopropenyl-7-methyl-2-oxo-oxepanone + H2O <=> (3R)-6-Hydroxy-3-isopropenyl-heptanoate (R06390, EC 3.1.1.83). Catalysed by epsilon-lactone hydrolase: FNB15_01320.
Perillyl aldehyde => Perillic acid. Perillyl aldehyde + H2O + NAD+ <=> Perillic acid + NADH + H+ (R06366, EC 1.2.1.3). Catalysed by aldehyde dehydrogenase (NAD+): FNB15_09890, FNB15_15510.
(3S,6S)-6-Isopropenyl-3-methyl-2-oxo-oxepanone => (5S)-6-Hydroxy-5-isopropenyl-2-methylhexanoate. (3S,6S)-6-Isopropenyl-3-methyl-2-oxo-oxepanone + H2O <=> (5S)-6-Hydroxy-5-isopropenyl-2-methylhexanoate (R06393, EC 3.1.1.83). Catalysed by epsilon-lactone hydrolase: FNB15_01320.
(4S,7R)-4-Isopropenyl-7-methyl-2-oxo-oxepanone => (3S)-6-Hydroxy-3-isopropenyl-heptanoate. (4S,7R)-4-Isopropenyl-7-methyl-2-oxo-oxepanone + H2O <=> (3S)-6-Hydroxy-3-isopropenyl-heptanoate (R06392, EC 3.1.1.83). Catalysed by epsilon-lactone hydrolase: FNB15_01320.
